A KEGG organism pathway
Organism: Pseudorhodobacter turbinis (Prokaryotes > Bacteria > Alphaproteobacteria > Pseudorhodobacter)
Derived from the reference map by orthology, which does not show that the pathway is active here.

Genes:
- EOK75_03390: TolC family outer membrane protein [K12340]
- secD (EOK75_16755): protein translocase subunit SecD [K03072]
- secF (EOK75_16750): protein translocase subunit SecF [K03074]
- secE (EOK75_05600): preprotein translocase subunit SecE [K03073]
- secG (EOK75_00780): preprotein translocase subunit SecG [K03075]
- secY (EOK75_05435): preprotein translocase subunit SecY [K03076]
- yajC (EOK75_16760): preprotein translocase subunit YajC [K03210]
- yidC (EOK75_05330): membrane protein insertase YidC [K03217]
- secA (EOK75_10740): preprotein translocase subunit SecA [K03070; EC 7.4.2.8]
- ftsY (EOK75_18110): signal recognition particle-docking protein FtsY [K03110]
- secB (EOK75_08400): protein-export chaperone SecB [K03071]
- EOK75_12990: signal recognition particle protein [K03106; EC 3.6.5.4]
- tatA (EOK75_03450): twin-arginine translocase TatA/TatE family subunit [K03116]
- tatB (EOK75_03445): twin-arginine translocase subunit TatB [K03117]
- tatC (EOK75_03440): twin-arginine translocase subunit TatC [K03118]

This pathway is Bacterial secretion system - Pseudorhodobacter turbinis.
KEGG pathway pseb03070
Class: Environmental Information Processing > Membrane transport
